A KEGG organism pathway
Organism: Porphyromonas asaccharolytica (Prokaryotes > Bacteria > Bacteroidota > Porphyromonas)
Genes are placed on KEGG's reference pathway by orthology. The organism may not use every step.

Reaction sequence 1 (genes listed for only part of it)
Step 1: L-Methionine => S-Adenosyl-L-methionine. Orthophosphate + Diphosphate + S-Adenosyl-L-methionine <=> ATP + L-Methionine + H2O (R00177, EC 2.5.1.6). Catalysed by S-adenosylmethionine synthetase: Poras_1130.
Step 2: S-Adenosyl-L-methionine => S-Adenosyl-L-homocysteine. Reaction R10404. No gene is listed for this step.
Step 3: S-Adenosyl-L-homocysteine => S-Ribosyl-L-homocysteine. S-Adenosyl-L-homocysteine + H2O <=> S-Ribosyl-L-homocysteine + Adenine (R00194, EC 3.2.2.9). Catalysed by adenosylhomocysteine nucleosidase: Poras_1288.
Step 4: S-Ribosyl-L-homocysteine => L-Homocysteine. S-Ribosyl-L-homocysteine <=> (S)-4,5-Dihydroxypentane-2,3-dione + L-Homocysteine (R01291, EC 4.4.1.21). Catalysed by S-ribosylhomocysteine lyase: Poras_0081.
Step 5: L-Homocysteine => L-Cystathionine. Reaction R10305. No gene is listed for this step.
Step 6: L-Cystathionine <=> L-Cysteine. Reaction R01001. No gene is listed for this step.

Further reactions
  5'-Methylthioadenosine => 5-Methylthio-D-ribose. 5'-Methylthioadenosine + H2O <=> Adenine + 5-Methylthio-D-ribose (R01401, EC 3.2.2.9). Catalysed by adenosylhomocysteine nucleosidase: Poras_1288.
  L-Aspartate => 4-Phospho-L-aspartate. ATP + L-Aspartate <=> ADP + 4-Phospho-L-aspartate (R00480, EC 2.7.2.4). Catalysed by aspartate kinase: Poras_0985.
  4-Phospho-L-aspartate => L-Aspartate 4-semialdehyde. L-Aspartate 4-semialdehyde + Orthophosphate + NADP+ <=> 4-Phospho-L-aspartate + NADPH + H+ (R02291, EC 1.2.1.11). Catalysed by aspartate-semialdehyde dehydrogenase: Poras_1230.
  L-Methionine => Methanethiol. L-Methionine + H2O <=> Methanethiol + Ammonia + 2-Oxobutanoate (R00654, EC 4.4.1.11). Catalysed by methionine-gamma-lyase: Poras_0502.
  5'-Methylthioadenosine => 5'-S-Methyl-5'-thioinosine. 5'-Methylthioadenosine + H2O <=> 5'-S-Methyl-5'-thioinosine + Ammonia (R09660, EC 3.5.4.31). Catalysed by 5-methylthioadenosine/S-adenosylhomocysteine deaminase: Poras_0749.
  S-Inosyl-L-homocysteine => S-Adenosyl-L-homocysteine. S-Adenosyl-L-homocysteine + H2O <=> S-Inosyl-L-homocysteine + Ammonia (R00193, EC 3.5.4.28). Catalysed by 5-methylthioadenosine/S-adenosylhomocysteine deaminase: Poras_0749.
  2-Oxobutanoate <=> (S)-2-Aminobutanoate. (S)-2-Aminobutanoate + 2-Oxoglutarate <=> 2-Oxobutanoate + L-Glutamate (R10991, EC 2.6.1.42). Catalysed by branched-chain amino acid aminotransferase: Poras_0417.
  L-Serine => Dehydroalanine. L-Serine <=> Dehydroalanine + H2O (R00590, EC 4.3.1.17). Catalysed by L-serine dehydratase: Poras_0059.
  O-Phospho-L-serine <=> 3-Phosphonooxypyruvate. O-Phospho-L-serine + 2-Oxoglutarate <=> 3-Phosphonooxypyruvate + L-Glutamate (R04173, EC 2.6.1.52). Catalysed by phosphoserine aminotransferase: Poras_1303.
  3-Phosphonooxypyruvate <=> 3-Phospho-D-glycerate. 3-Phospho-D-glycerate + NAD+ <=> 3-Phosphonooxypyruvate + NADH + H+ (R01513, EC 1.1.1.95). Catalysed by D-3-phosphoglycerate dehydrogenase / 2-oxoglutarate reductase: Poras_1304.
  (2R)-3-Sulfolactate <=> 3-Sulfopyruvate. (2R)-3-Sulfolactate + NAD+ <=> 3-Sulfopyruvate + NADH + H+ (R07136, EC 1.1.1.37). Catalysed by malate dehydrogenase: Poras_0700.

This pathway is Cysteine and methionine metabolism - Porphyromonas asaccharolytica.
KEGG pathway pah00270
Class: Metabolism > Amino acid metabolism
